Organism: Zostera marina
Source: MapMan bin assignment (PLAZA 5.0)

Pex1-Pex6 subcomplex (2):
Zosma04g06460, Zosma06g18910

PEX1-PEX6 membrane anchor component PEX26 (1):
Zosma03g06850

MapMan bin: Protein translocation > peroxisome > importomer translocation system > receptor export system
Identifier: 23.4.1.5
Parent bin: Protein translocation > peroxisome > importomer translocation system
Child terms with annotated genes: Protein translocation > peroxisome > importomer translocation system > receptor export system > Pex1-Pex6 subcomplex (2); Protein translocation > peroxisome > importomer translocation system > receptor export system > PEX1-PEX6 membrane anchor component PEX26 (1)
